Thiamine diphosphate biosynthesis in Coprinellus micaceus

Class: Cofactor biosynthesis. Proteins placed by automatic annotation (unreviewed entries).

Sub-pathway: thiamine diphosphate from thiamine
Step 1 of 1: thiamine diphosphokinase (EC 2.7.6.2). Genes: FA13DRAFT_1625730 (A0A4Y7TKF5)
  thiamine + ATP = thiamine diphosphate + AMP + H(+) [RHEA:11576]

Sub-pathway: thiamine phosphate from 4-amino-2-methyl-5-diphosphomethylpyrimidine and 4-methyl-5-(2-phosphoethyl)-thiazole
Step 1 of 1: thiamine phosphate synthase (EC 2.5.1.3); hydroxyethylthiazole kinase (EC 2.7.1.50). Genes: FA13DRAFT_1726353 (A0A4Y7TTG3)
  2-[(2R,5Z)-2-carboxy-4-methylthiazol-5(2H)-ylidene]ethyl phosphate + 4-amino-2-methyl-5-(diphosphooxymethyl)pyrimidine + 2 H(+) = thiamine phosphate + CO2 + diphosphate [RHEA:47844]
  2-(2-carboxy-4-methylthiazol-5-yl)ethyl phosphate + 4-amino-2-methyl-5-(diphosphooxymethyl)pyrimidine + 2 H(+) = thiamine phosphate + CO2 + diphosphate [RHEA:47848]
  4-methyl-5-(2-phosphooxyethyl)-thiazole + 4-amino-2-methyl-5-(diphosphooxymethyl)pyrimidine + H(+) = thiamine phosphate + diphosphate [RHEA:22328]
  5-(2-hydroxyethyl)-4-methylthiazole + ATP = 4-methyl-5-(2-phosphooxyethyl)-thiazole + ADP + H(+) [RHEA:24212]
